GDP-L-fucose biosynthesis I (from GDP-D-mannose)

Organism: Corchorus olitorius
Source: Plant Reactome R-COL-1119620

Inferred computationally, by protein orthology, from the curated rice pathway; names of forms and residue numbers follow that pathway's proteins.

Part of: Carbohydrate metabolism

Steps:

1. GDP-mannose 4,6-dehydratase
Inputs: GDP-Man [cytosol]
Outputs: H2O [cytosol] + GDP-4-dehydro-6-deoxy-D-mannose [cytoplasm]
Enzyme or catalyst: GDP-mannose 4,6-dehydratase [Golgi membrane], GDP-mannose 4,6-dehydratase activity (EC 4.2.1.47)
Where:
  GDP-Man = GDP-alpha-D-mannose(2-)
  GDP-4-dehydro-6-deoxy-D-mannose = GDP-4-dehydro-6-deoxy-alpha-D-mannose
  GDP-mannose 4,6-dehydratase = any of Homologues of UDP-glucuronate 4-epimerase (LOC_OS09G32670.1), A0A1R3HTM4, A0A1R3IQ14, Homologues of NAD dependent epimerase/dehydratase family domain containing protein (LOC_OS03G16980.1)
  Homologues of UDP-glucuronate 4-epimerase (LOC_OS09G32670.1) = any of A0A1R3J141, A0A1R3K0J3, A0A1R3IE64
  Homologues of NAD dependent epimerase/dehydratase family domain containing protein (LOC_OS03G16980.1) = any of A0A1R3J905, A0A1R3JQ22

Participating genes (7): A0A1R3HTM4, A0A1R3IE64, A0A1R3IQ14, A0A1R3J141, A0A1R3J905, A0A1R3JQ22, A0A1R3K0J3